Organism: Temperatibacter marinus NBRC 110045, genome GCF_031598375.1 (Alphaproteobacteria); 7 of 16 orthologous groups of one pathway present.

- RpoA, DNA-directed RNA polymerase, alpha subunit/40 kD subunit (COG0202): QGN29_RS00115 (WP_310800035.1, 337 aa)
- RpoB, DNA-directed RNA polymerase, beta subunit/140 kD subunit (COG0085): QGN29_RS00270 (WP_310798638.1, 1365 aa)
- RpoC, DNA-directed RNA polymerase, beta' subunit/160 kD subunit (COG0086): QGN29_RS00265 (WP_310798637.1, 1405 aa)
- RpoD, DNA-directed RNA polymerase, sigma subunit (sigma70/sigma32) (COG0568): QGN29_RS01905 (WP_310798968.1, 289 aa), QGN29_RS03520 (WP_310799292.1, 322 aa), QGN29_RS09220 (WP_310797562.1, 656 aa)
- RpoE, DNA-directed RNA polymerase specialized sigma subunit, sigma24 family (COG1595): QGN29_RS02840 (WP_310799158.1, 163 aa), QGN29_RS04755 (WP_310799537.1, 190 aa), QGN29_RS04775 (WP_310799541.1, 237 aa), QGN29_RS09295 (WP_310797576.1, 184 aa), QGN29_RS11205 (WP_310797951.1, 160 aa)
- RpoN, DNA-directed RNA polymerase specialized sigma subunit, sigma54 homolog (COG1508): QGN29_RS04990 (WP_310799585.1, 528 aa)
- RpoZ, DNA-directed RNA polymerase, subunit K/omega (COG1758): QGN29_RS10500 (WP_310797811.1, 97 aa)
Not found in this genome: RpoE (COG3343), RpoEps (COG5503), RpoF (COG1460), FliA (COG1191), RPB5 (COG2012), RPB7 (COG1095), RPB9 (COG1594), RPB11 (COG1761), RPC10 (COG1996)

Pathway or system: RNA polymerase.
